Pyridoxine 5'-phosphate biosynthesis in Haematospirillum jordaniae

Class: Cofactor biosynthesis. Proteins placed by automatic annotation (unreviewed entries).

Sub-pathway: pyridoxine 5'-phosphate from D-erythrose 4-phosphate
Step 4 of 5: 4-hydroxythreonine-4-phosphate dehydrogenase (EC 1.1.1.262). Genes: pdxA (AY555_00505, A0A143DBK4)
  4-(phosphooxy)-L-threonine + NAD(+) = 3-amino-2-oxopropyl phosphate + CO2 + NADH [RHEA:32275]
Step 5 of 5: pyridoxine 5'-phosphate synthase (EC 2.6.99.2). Genes: pdxJ (AY555_07985, A0A143DEG9)
  3-amino-2-oxopropyl phosphate + 1-deoxy-D-xylulose 5-phosphate = pyridoxine 5'-phosphate + phosphate + 2 H2O + H(+) [RHEA:15265]
